MapMan bin: Chromatin organisation > DNA methylation > RNA-independent DNA methylation > ASI1-AIPP1-EDM2 chromatin silencing regulator complex > component EDM2
Species: Capsicum annuum
Database: MapMan bin assignment (PLAZA 5.0)
Identifier: 12.5.2.5.3
Parent bin: Chromatin organisation > DNA methylation > RNA-independent DNA methylation > ASI1-AIPP1-EDM2 chromatin silencing regulator complex

Genes assigned to this bin (1):
- CAN.G492.26
